MapMan bin: RNA biosynthesis > transcriptional regulation > transcription factor (Trihelix)
Species: Solanum lycopersicum
Database: MapMan bin assignment (PLAZA 5.0)
Identifier: 15.5.20
Parent bin: RNA biosynthesis > transcriptional regulation

Genes assigned to this bin (20):
- LOC101055599 (trihelix transcription factor ENAP2)
- LOC101247539 (trihelix transcription factor ENAP2-like)
- LOC101247746 (uridylate kinase PUMPKIN, chloroplastic)
- LOC101248117 (trihelix transcription factor ENAP1)
- LOC101249201 (trihelix transcription factor GT-3b)
- LOC101251619 (trihelix transcription factor ENAP2)
- LOC101251840 (trihelix transcription factor GT-2)
- LOC101252652 (trihelix transcription factor ENAP2)
- LOC101253209 (trihelix transcription factor GT-3b)
- LOC101257846 (trihelix transcription factor ASIL2)
- LOC101262765 (trihelix transcription factor DF1)
- LOC101266492 (trihelix transcription factor ENAP1)
- LOC101266671 (trihelix transcription factor ASIL2)
- LOC101267050 (trihelix transcription factor PTL)
- LOC101267228 (trihelix transcription factor DF1)
- LOC104648628 (trihelix transcription factor ASIL2-like)
- Solyc05g018350.4
- Solyc06g051120.4
- Solyc12g056510.3
- Solyc12g077540.3
